DNA replication in Beggiatoa alba B18LD

Class: Genetic information processing. Proteins placed by automatic annotation (unreviewed entries).

Member: ribonucleoside-diphosphate reductase (EC 1.17.4.1). Genes: BegalDRAFT_0244 (I3CC23)
  a 2'-deoxyribonucleoside 5'-diphosphate + [thioredoxin]-disulfide + H2O = a ribonucleoside 5'-diphosphate + [thioredoxin]-dithiol [RHEA:23252]
Other members. Genes: BegalDRAFT_0461 (I3CCN7)
